Organism: Actinidia chinensis
Source: MapMan bin assignment (PLAZA 5.0)

Genes assigned to this bin (1):
- Actinidia09846

MapMan bin: Protein modification > acetylation > NatC N-terminal acetylase complex > catalytic component NAA30
Identifier: 18.2.3.1
Parent bin: Protein modification > acetylation > NatC N-terminal acetylase complex
